Organism: Alistipes shahii WAL 8301
Category: Metabolite Pathway / Metabolic
Propagated by homology from SMP0002044

## Description
The degradation of N-acetylneuraminate begins with its incorporation into the cytosol through a hydrogen symporter. Once inside the cytosol it is degraded by a N-acetylneuraminate lyase resulting in a release of a pyruvic acid and N-acetymannosamine. The latter compound is phosphorylated by an ATP driven N-Acetylmannosamine kinase resulting in the release of an ADP, a hydrogen ion and a N-Acetyl-D-mannosamine 6-phosphate. This phosphorylated compound is then metabolized by a putative N-acetylmannosamine-6-phosphate 2-epimerase resulting in the release of a N-Acetyl-D-glucosamine 6-phosphate. This compound is then deacetylated through a N-acetylglucosamine-6-phosphate deacetylase resulting in the release of an Acetic acid and a glucosamine 6-phosphate This compound can then be deaminated through a glucosamine-6-phosphate deaminase resulting in the release of an ammonium and a beta-D-fructofuranose 6-phosphate which can then be incorporated into the glycolysis pathway.

## Proteins
4-hydroxy-tetrahydrodipicolinate synthase; Glucokinase; Transcription termination/antitermination protein NusA; Glucosamine-6-phosphate deaminase; Pyruvate dehydrogenase

## Genes in the diagram
AL1_10090, dapA, AL1_01930, nusA, hutI, nagB

## Compounds and other labels in the diagram
Acetic acid; Adenosine diphosphate; Adenosine triphosphate; Ammonium; D-glucosamine 6-phosphate; Glucosamine 6-phosphate; Hydrogen Ion; N-Acetyl-D-Glucosamine 6-Phosphate; N-Acetyl-D-mannosamine 6-phosphate; N-Acetylmannosamine; N-Acetylneuraminic acid; Pyruvic acid; Transcription termination/antitermination protein NusA; Water; β-D-fructofuranose 6-phosphate

## Reactions among these elements
1. Glucosamine 6-phosphate => D-glucosamine 6-phosphate
2. D-glucosamine 6-phosphate + Water => Ammonium + β-D-fructofuranose 6-phosphate; enzyme: glucosamine-6-phosphate deaminase
3. Glucosamine 6-phosphate + Water => Ammonium + β-D-fructofuranose 6-phosphate; enzyme: glucosamine-6-phosphate deaminase

Pathway: N-Acetylneuraminate, N-Acetylmannosamine, and N-Acetylglucosamine Degradation (SMP0469137)